Ribosome 50S subunit in Natronobacterium gregoryi SP2

Genome GCF_000230715.2 (Euryarchaeota); 18 of 33 orthologous groups present.

- RplA, Ribosomal protein L1 (COG0081): NATGR_RS01155 (WP_005580053.1, 210 aa)
- RplB, Ribosomal protein L2 (COG0090): NATGR_RS01500 (WP_005580158.1, 240 aa)
- RplC, Ribosomal protein L3 (COG0087): NATGR_RS01515 (WP_005580161.1, 339 aa)
- RplD, Ribosomal protein L4 (COG0088): NATGR_RS01510 (WP_005580160.1, 250 aa)
- RplE, Ribosomal protein L5 (COG0094): NATGR_RS01450 (WP_005580143.1, 179 aa)
- RplF, Ribosomal protein L6P/L9E (COG0097): NATGR_RS01435 (WP_005580139.1, 177 aa)
- RplJ, Ribosomal protein L10 (COG0244): NATGR_RS01160 (WP_005580054.1, 346 aa)
- RplK, Ribosomal protein L11 (COG0080): NATGR_RS14255 (WP_005578131.1, 159 aa)
- RplM, Ribosomal protein L13 (COG0102): NATGR_RS12465 (WP_005579707.1, 146 aa)
- RplN, Ribosomal protein L14 (COG0093): NATGR_RS01465 (WP_004213668.1, 132 aa)
- RplO, Ribosomal protein L15 (COG0200): NATGR_RS01405 (WP_005580126.1, 166 aa)
- RplP, Ribosomal protein L16/L10AE (COG0197): NATGR_RS08140 (WP_005578482.1, 176 aa)
- RplR, Ribosomal protein L18 (COG0256): NATGR_RS01420 (WP_005580134.1, 182 aa)
- RplV, Ribosomal protein L22 (COG0091): NATGR_RS01490 (WP_005580151.1, 164 aa)
- RplW, Ribosomal protein L23 (COG0089): NATGR_RS01505 (WP_005580159.1, 84 aa)
- RplX, Ribosomal protein L24 (COG0198): NATGR_RS01460 (WP_005580145.1, 122 aa)
- RpmC, Ribosomal protein L29 (COG0255): NATGR_RS01480 (WP_005580149.1, 71 aa)
- RpmD, Ribosomal protein L30/L7E (COG1841): NATGR_RS01410 (WP_005580129.1, 155 aa)
Not found in this genome: RplI (COG0359), RplL (COG0222), RplQ (COG0203), RplS (COG0335), RplT (COG0292), RplU (COG0261), RplY (COG1825), RpmA (COG0211), RpmB (COG0227), RpmE (COG0254), RpmF (COG0333), RpmG (COG0267), RpmH (COG0230), RpmI (COG0291), RpmJ (COG0257)
